Organism: Salix purpurea
Source: PlantRegMap
Method: promoter motif matches that lie in conserved elements or pass the FunTFBS conservation filter

Targets with a functional binding site (FunTFBS) (14):
SapurV1A.0028s0070, SapurV1A.0035s0400, SapurV1A.0264s0360, SapurV1A.0308s0280, SapurV1A.0382s0040, SapurV1A.0423s0200, SapurV1A.0426s0080, SapurV1A.0477s0240, SapurV1A.0572s0020, SapurV1A.0716s0010, SapurV1A.1148s0100, SapurV1A.2118s0010, SapurV1A.3392s0020, SapurV1A.4646s0010

Targets with a motif in a conserved element (74):
SapurV1A.0001s0660, SapurV1A.0002s0660, SapurV1A.0005s0440, SapurV1A.0010s0010, SapurV1A.0032s0680, SapurV1A.0036s1200, SapurV1A.0041s0490, SapurV1A.0049s0370, SapurV1A.0058s0300, SapurV1A.0063s0070, SapurV1A.0063s0080, SapurV1A.0071s0640, SapurV1A.0075s0020, SapurV1A.0088s0080, SapurV1A.0104s0070, SapurV1A.0140s0200, SapurV1A.0147s0490, SapurV1A.0150s0330, SapurV1A.0173s0240, SapurV1A.0196s0130, SapurV1A.0215s0130, SapurV1A.0218s0430, SapurV1A.0222s0130, SapurV1A.0226s0320, SapurV1A.0231s0250,
SapurV1A.0239s0020, SapurV1A.0255s0090, SapurV1A.0304s0100, SapurV1A.0320s0030, SapurV1A.0352s0190, SapurV1A.0362s0300, SapurV1A.0400s0050, SapurV1A.0415s0020, SapurV1A.0431s0100, SapurV1A.0451s0040, SapurV1A.0474s0210, SapurV1A.0476s0120, SapurV1A.0477s0090, SapurV1A.0500s0250, SapurV1A.0505s0060, SapurV1A.0534s0120, SapurV1A.0539s0250, SapurV1A.0542s0220, SapurV1A.0544s0060, SapurV1A.0559s0340, SapurV1A.0570s0070, SapurV1A.0614s0090, SapurV1A.0619s0020, SapurV1A.0634s0160, SapurV1A.0663s0110,
SapurV1A.0673s0030, SapurV1A.0673s0110, SapurV1A.0706s0030, SapurV1A.0817s0080, SapurV1A.0919s0110, SapurV1A.0966s0010, SapurV1A.0985s0170, SapurV1A.1018s0090, SapurV1A.1022s0120, SapurV1A.1286s0020, SapurV1A.1389s0050, SapurV1A.1496s0030, SapurV1A.1513s0030, SapurV1A.1545s0070, SapurV1A.1784s0040, SapurV1A.1828s0030, SapurV1A.1835s0020, SapurV1A.1875s0010, SapurV1A.2009s0030, SapurV1A.2268s0020, SapurV1A.2283s0010, SapurV1A.2554s0030, SapurV1A.2766s0010, SapurV1A.3101s0030

Regulon: SapurV1A.1381s0050 targets
